Dimethylallyl diphosphate biosynthesis in Haloechinothrix alba

Class: Isoprenoid biosynthesis. Proteins placed by automatic annotation (unreviewed entries).

Sub-pathway: dimethylallyl diphosphate from (2E)-4-hydroxy-3-methylbutenyl diphosphate
Step 1 of 1: 4-hydroxy-3-methylbut-2-enyl diphosphate reductase (EC 1.17.7.4). Genes: ispH (SAMN06265360_10280, A0A238VDA2)
  dimethylallyl diphosphate + 2 oxidized [2Fe-2S]-[ferredoxin] + H2O = (2E)-4-hydroxy-3-methylbut-2-enyl diphosphate + 2 reduced [2Fe-2S]-[ferredoxin] + 2 H(+) [RHEA:24825]
  isopentenyl diphosphate + 2 oxidized [2Fe-2S]-[ferredoxin] + H2O = (2E)-4-hydroxy-3-methylbut-2-enyl diphosphate + 2 reduced [2Fe-2S]-[ferredoxin] + 2 H(+) [RHEA:24488]

Sub-pathway: dimethylallyl diphosphate from isopentenyl diphosphate
Step 1 of 1: isopentenyl-diphosphate Delta-isomerase (EC 5.3.3.2). Genes: idi (SAMN06265360_105211, A0A238W8B5)
  isopentenyl diphosphate = dimethylallyl diphosphate [RHEA:23284]
